Type II diabetes mellitus
Bos taurus pathway, WikiPathways WP1584
This pathway was inferred from Homo sapiens pathway WP1584.gpml (WP1584_r139943) with a 92.0% conversion rate.
Classified as: cell of skeletal muscle; hyperglycemia; hepatocyte; type B pancreatic cell; disease pathway; fat cell; type 2 diabetes mellitus pathway; diabetes mellitus

Insulin resistance is strongly associated with type II diabetes. "Diabetogenic" factors including FFA, TNFalpha and cellular stress induce insulin resistance through inhibition of IRS1 functions. Serine/threonine phosphorylation, interaction with SOCS, regulation of the expression, modification of the cellular localization, and degradation represent the molecular mechanisms stimulated by them. Various kinases (ERK, JNK, IKKbeta, PKCzeta, PKCtheta and mTOR) are involved in this process.

The development of type II diabetes requires impaired beta-cell function. Chronic hyperglycemia has been shown to induce multiple defects in beta-cells. Hyperglycemia has been proposed to lead to large amounts of reactive oxygen species (ROS) in beta-cells, with subsequent damage to cellular components including PDX-1. Loss of PDX-1, a critical regulator of insulin promoter activity, has also been proposed as an important mechanism leading to beta-cell dysfunction.

 Although there is little doubt as to the importance of genetic factors in type II diabetes, genetic analysis is difficult due to complex interaction among multiple susceptibility genes and between genetic and environmental factors. Genetic studies have therefore given very diverse results. Kir6.2 and IRS are two of the candidate genes. It is known that Kir6.2 and IRS play central roles in insulin secretion and insulin signal transmission, respectively.

Source: KEGG.

Proteins on this pathway have targeted assays available via the CPTAC Assay Portal.

Interactions:
- Obesity -| ADIPOQ
- ADIPOQ -> SLC2A4 (dashed line)
- SLC2A4 -> Insulin resistance (dashed line)
- Insulin resistance -> Transient hyperglycemia hyperinsulinism
- Transient hyperglycemia hyperinsulinism -> Type II diabetes (dashed line)
- INS -> INSR
- INSR -> IRS1
- INSR -> MAPK1 (dashed line)
- IRS1 -> PIK3R5
- PIK3R5 -> SLC2A4 (dashed line)
- PIK3R5 -> PRKCZ (dashed line)
- PIK3R5 -> Insulin resistance (dashed line)
- PRKCZ -| IRS1
- MAPK1 -| IRS1 (dashed line)
- SOCS4 -| INSR
- SOCS4 -| IRS1
- FFA -> (MAPK8, IKBKB) (dashed line)
- Obesity -> (TNF, FFA)
- TNF -> MAPK8 (dashed line)
- TNF -> MTOR (dashed line)
- Glucose -> [Apoptosis] (dashed line)
- [Apoptosis] -> Impaired insulin secretion (dashed line)
- Impaired insulin secretion -> Transient hyperglycemia hyperinsulinism
- PRKCD -| IRS1 + Insulin resistance
- INS -> Impaired insulin secretion (dashed line)
- Ca²⁺ -> INS (dashed line)
- Glucose -> GK (catalysed by SLC2A2)
- GK -> PHKA2 (dashed line)
- PHKA2 -> Pyruvate
- Pyruvate -> ATP + Impaired insulin secretion (dashed line)

Also drawn, without a connecting line: Maturity-onset diabetes of the young; MAPK8; SURF1; KCNJ11

Genes and proteins (22): KCNJ11, TNF, INSR, MAPK1, MAFA, SLC2A4, SLC2A2, PRKCZ, INS, PIK3R5, ADIPOQ, PHKA2, MAPK8, GK, IKBKB, CACNA1A, SOCS4, IRS1, MTOR, PDX1, PRKCD, SURF1

Metabolites: Glucose, Ca²⁺, Pyruvate, ATP, FFA

Linked pathways: Apoptosis; Insulin signaling
Diagram labels: Adipocyte, hepatocyte, or skeletal muscle cell; Adipocytokine signaling pathway; Ca²⁺ dependent; (hyperglycemia); Glycation, hexosamine pathway, respiratory chain; ROS; DNA; Prevention of membrane depolarization; Pancreatic beta cell
References:
- Kaneto H et al. (2005) Oxidative stress, ER stress, and the JNK pathway in type 2 diabetes. J Mol Med (Berl). PMID 15759102
- Chandra J et al. (2001) Role of apoptosis in pancreatic beta-cell death in diabetes. Diabetes. PMID 11272200
- Henquin JC (2000) Triggering and amplifying pathways of regulation of insulin secretion by glucose. Diabetes. PMID 11078440
- Gual P et al. (2005) Positive and negative regulation of insulin signaling through IRS-1 phosphorylation. Biochimie. PMID 15733744